Protein translocation > endoplasmic reticulum > co-translational insertion system > SRP (signal recognition particle) complex
Spirodela polyrhiza, MapMan bin assignment (PLAZA 5.0)

Identifier: 23.3.1.1
Parent bin: Protein translocation > endoplasmic reticulum > co-translational insertion system
Child terms with annotated genes: Protein translocation > endoplasmic reticulum > co-translational insertion system > SRP (signal recognition particle) complex > component SRP19 (1); Protein translocation > endoplasmic reticulum > co-translational insertion system > SRP (signal recognition particle) complex > component SRP72 (1); Protein translocation > endoplasmic reticulum > co-translational insertion system > SRP (signal recognition particle) complex > component SRP9 (1); Protein translocation > endoplasmic reticulum > co-translational insertion system > SRP (signal recognition particle) complex > component SRP14 (1); Protein translocation > endoplasmic reticulum > co-translational insertion system > SRP (signal recognition particle) complex > component SRP54 (1); Protein translocation > endoplasmic reticulum > co-translational insertion system > SRP (signal recognition particle) complex > component SRP68 (1)

Protein translocation > endoplasmic reticulum > co-translational insertion system > SRP (signal recognition particle) complex > component SRP19 (1):
- Spipo24G0024100

Protein translocation > endoplasmic reticulum > co-translational insertion system > SRP (signal recognition particle) complex > component SRP72 (1):
- Spipo20G0003900

Protein translocation > endoplasmic reticulum > co-translational insertion system > SRP (signal recognition particle) complex > component SRP9 (1):
- Spipo2G0085000

Protein translocation > endoplasmic reticulum > co-translational insertion system > SRP (signal recognition particle) complex > component SRP14 (1):
Spipo13G0013800

Protein translocation > endoplasmic reticulum > co-translational insertion system > SRP (signal recognition particle) complex > component SRP54 (1):
- Spipo1G0094500

Protein translocation > endoplasmic reticulum > co-translational insertion system > SRP (signal recognition particle) complex > component SRP68 (1):
Spipo6G0054800
